Cell cycle organisation > cytokinesis > endoplasmic reticulum (ER) reorganisation
Asparagus officinalis, MapMan bin assignment (PLAZA 5.0)

Identifier: 13.4.5
Parent bin: Cell cycle organisation > cytokinesis
Child terms with annotated genes: Cell cycle organisation > cytokinesis > endoplasmic reticulum (ER) reorganisation > ER-associated protein (Reticulon) (11); Cell cycle organisation > cytokinesis > endoplasmic reticulum (ER) reorganisation > ER tubulae formation factor (RHD3/RL) (6); Cell cycle organisation > cytokinesis > endoplasmic reticulum (ER) reorganisation > regulatory E3 ubiquitin protein ligase (LUNAPARK) (3); Cell cycle organisation > cytokinesis > endoplasmic reticulum (ER) reorganisation > ER body formation factor (NAIP) (3)

Cell cycle organisation > cytokinesis > endoplasmic reticulum (ER) reorganisation > ER-associated protein (Reticulon) (11):
evm.TU.AsparagusV1_01.3243.V1.1, evm.TU.AsparagusV1_01.398.V1.1, evm.TU.AsparagusV1_03.602.V1.1, evm.TU.AsparagusV1_05.1159.V1.1, evm.TU.AsparagusV1_05.1801.V1.1, evm.TU.AsparagusV1_05.3233.V1.1, evm.TU.AsparagusV1_05.550.V1.1, evm.TU.AsparagusV1_06.1056.V1.1, evm.TU.AsparagusV1_07.48.V1.1, evm.TU.AsparagusV1_07.761.V1.1, evm.TU.AsparagusV1_08.3303.V1.1

Cell cycle organisation > cytokinesis > endoplasmic reticulum (ER) reorganisation > ER tubulae formation factor (RHD3/RL) (6):
- evm.TU.AsparagusV1_07.2294.V1.1
- evm.TU.AsparagusV1_01.872.V1.1
- evm.TU.AsparagusV1_07.3254.V1.1
- evm.TU.AsparagusV1_03.1306.V1.1
- evm.TU.AsparagusV1_03.538.V1.1
- evm.TU.AsparagusV1_03.2951.V1.1

Cell cycle organisation > cytokinesis > endoplasmic reticulum (ER) reorganisation > regulatory E3 ubiquitin protein ligase (LUNAPARK) (3):
evm.TU.AsparagusV1_01.1014.V1.1 evm.TU.AsparagusV1_04.473.V1.1 evm.TU.AsparagusV1_10.1774.V1.1

Cell cycle organisation > cytokinesis > endoplasmic reticulum (ER) reorganisation > ER body formation factor (NAIP) (3):
evm.TU.AsparagusV1_05.1126.V1.1 evm.TU.AsparagusV1_06.91.V1.1 evm.TU.AsparagusV1_07.3163.V1.1
